N-acetylneuraminate degradation in Brevibacterium siliguriense

Class: Amino-sugar metabolism. Proteins placed by automatic annotation (unreviewed entries).

Sub-pathway: D-fructose 6-phosphate from N-acetylneuraminate
Step 3 of 5: N-acylglucosamine-6-phosphate 2-epimerase (EC 5.1.3.9). Genes: nanE (SAMN04489752_3532, A0A1H1Y384)
  an N-acyl-D-glucosamine 6-phosphate = an N-acyl-D-mannosamine 6-phosphate [RHEA:23932]
Step 5 of 5: glucosamine-6-phosphate deaminase (EC 3.5.99.6). Genes: nagB (SAMN04489752_3544, A0A1H1Y437)
  alpha-D-glucosamine 6-phosphate + H2O = beta-D-fructose 6-phosphate + NH4(+) [RHEA:12172]
